Organism: Lactuca sativa
Source: MapMan bin assignment (PLAZA 5.0)

Genes assigned to this bin (8):
Lsat_1_v5_gn_1_56061, Lsat_1_v5_gn_3_126681, Lsat_1_v5_gn_7_85560, Lsat_1_v5_gn_9_880, Lsat_1_v5_gn_9_42641, Lsat_1_v5_gn_1_94280, Lsat_1_v5_gn_1_5380, Lsat_1_v5_gn_9_42661

MapMan bin: Protein homeostasis > protein quality control > Hsp90 chaperone system > Hsp90-co-chaperone (P23)
Identifier: 19.1.6.2
Parent bin: Protein homeostasis > protein quality control > Hsp90 chaperone system
